Hormone signaling - Magallana gigas (Pacific oyster)
KEGG pathway crg04081
Organism: Magallana gigas (Pacific oyster) (Eukaryotes > Animals > other Protostomes > Mollusks)
The steps and any description are KEGG's general ones. This genome's genes are matched to them by orthology.
Class: Environmental Information Processing > Signaling molecules and interaction

## Interactions and regulation (reference wiring, genes placed by orthology)
Key: -> activation, -| inhibition, => induced expression, =| repressed expression, --- binding, -+- dissociation, ..> indirect effect, -/- lost interaction, ... state change.
105318595 [TRHR] group (105318595 [TRHR], 105336791 [TRHR], 105341073 [TRHR], 105343141 [TRHR], 109617417 [TRHR]) -> 105335187 [GNAQ]/105322341 [GNB1]/105326273 [GNB5]
105335187 [GNAQ]/105322341 [GNB1]/105326273 [GNB5] -> 105335651 [PLCB]/105343409 [PLCB]
Urodilatin -> 105328111 [NPR1] group (105328111 [NPR1], 105328431 [NPR1], 105331235 [NPR1], 105333054 [NPR1], 105333894 [NPR1], 105337690 [NPR1], 105338096 [NPR1], 105346626 [NPR1], 105347204 [NPR1])
105328111 [NPR1] group -> 3',5'-Cyclic GMP
3',5'-Cyclic GMP -> 105335784 [PRKG1]/105345094 [PRKG1]
105331728 [SSTR2]/105322184 [SSTR4]/105338525 [SSTR5] -> 105342518 [GNAI] group (105342518 [GNAI], 105346725 [GNAO], 105322341 [GNB1], 105326273 [GNB5])
105342518 [GNAI] group -| 105340585 [ADCY1] group (105340585 [ADCY1], 105336030 [ADCY2], 105328828 [ADCY3], 105346394 [ADCY5], 105335675 [ADCY9])
105340585 [ADCY1] group -> 3',5'-Cyclic AMP
3',5'-Cyclic AMP -> 105336635 [PKA]
105330405 [GNRHR] group (105330405 [GNRHR], 105338509 [GNRHR], 105341801 [GNRHR], 105345928 [GNRHR], 117688398 [GNRHR], 136271299 [GNRHR]) -> 105335187 [GNAQ]/105322341 [GNB1]/105326273 [GNB5]; 105317684 [GNAS] group (105317684 [GNAS], 105337339 [GNAS], 105337343 [GNAS], 105337344 [GNAS], 105322341 [GNB1], 105326273 [GNB5])
105317684 [GNAS] group -> 105340585 [ADCY1] group
105337403 [CRHR1] group (105337403 [CRHR1], 105348646 [CRHR1], 105320567 [CRHR2], 105336150 [CRHR2]) -> 105335187 [GNAQ]/105322341 [GNB1]/105326273 [GNB5]; 105342518 [GNAI] group; 105317684 [GNAS] group
L-Noradrenaline/L-Adrenaline -> 105324672 [ADRA1A] group (105324672 [ADRA1A], 105326628 [ADRA1A], 105334297 [ADRA1B], 105348775 [ADRA1B]); 105318351 [ADRA2A] group (105318351 [ADRA2A], 105329972 [ADRA2A], 105332775 [ADRA2A], 105338949 [ADRA2A], 109617690 [ADRA2A], 117681845 [ADRA2A], 117682859 [ADRA2A], 117691380 [ADRA2A], 105317616 [ADRA2B], 105327189 [ADRA2B], 105340840 [ADRA2B], 105333828 [ADRA2C]); 105318459 [ADRB1] group (105318459 [ADRB1], 105344757 [ADRB1], 105327051 [ADRB2], 105336903 [ADRB2])
105318459 [ADRB1] group -> 105317684 [GNAS] group; 105342518 [GNAI] group
105318351 [ADRA2A] group -> 105342518 [GNAI] group
105324672 [ADRA1A] group -> 105335187 [GNAQ]/105322341 [GNB1]/105326273 [GNB5]
105324420 [NPR2] group (105324420 [NPR2], 105331377 [NPR2], 105331903 [NPR2], 105346387 [NPR2]) -> 3',5'-Cyclic GMP
105320808 [HCRTR1] group (105320808 [HCRTR1], 105319314 [HCRTR2], 105319837 [HCRTR2], 105326469 [HCRTR2], 105327592 [HCRTR2], 105329130 [HCRTR2], 105334467 [HCRTR2], 105340587 [HCRTR2], 105340591 [HCRTR2], 105344805 [HCRTR2], 105344806 [HCRTR2], 105348812 [HCRTR2], 109617956 [HCRTR2], 136269467 [HCRTR2], 136273283 [HCRTR2], 136275579 [HCRTR2]) -> 105335187 [GNAQ]/105322341 [GNB1]/105326273 [GNB5]; 105317684 [GNAS] group
Dopamine -> 105333552 [DRD1]; 105317789 [DRD2] group (105317789 [DRD2], 105325027 [DRD2], 105330687 [DRD2], 105333934 [DRD2]); the complex of 105333552 [DRD1] + 105317789 [DRD2] group
105317789 [DRD2] group -> 105342518 [GNAI] group
105333552 [DRD1] -> 105317684 [GNAS] group
105333552 [DRD1] -> 105335187 [GNAQ]/105322341 [GNB1]/105326273 [GNB5]
105333552 [DRD1] --- 105317789 [DRD2] group
105342518 [GNAI] group -> 105322950 [NOS1]
105333389 [AVP] -> 105329980 [AVPR1A]/105332466 [AVPR1A]
105329980 [AVPR1A]/105332466 [AVPR1A] -> 105317684 [GNAS] group
117692571 [MCHR1]/136274090 [MCHR1] -> 105335187 [GNAQ]/105322341 [GNB1]/105326273 [GNB5]; 105342518 [GNAI] group
105320993 [OXTR]/105320994 [OXTR]/117681192 [OXTR] -> 105335187 [GNAQ]/105322341 [GNB1]/105326273 [GNB5]
105348544 [INSR] -> 105342662 [IRS1]
105342662 [IRS1] -> 105320169 [PIK3CA_B_D]/105346575 [PIK3CA_B_D]/105321629 [PIK3R1_2_3]
105331707 [GCGR] -> 105317684 [GNAS] group; 105335187 [GNAQ]/105322341 [GNB1]/105326273 [GNB5]
beta-Endorphin -> 105331392 [OPRL1]/105340658 [OPRL1]/105342154 [OPRL1]
105331392 [OPRL1]/105340658 [OPRL1]/105342154 [OPRL1] -> 105335187 [GNAQ]/105322341 [GNB1]/105326273 [GNB5]; 105342518 [GNAI] group
105333485 [JAK2]/117684230 [JAK2] -> 105318228 [STAT5B]/105335326 [STAT5B]
105327387 [CALCR] group (105327387 [CALCR], 105329632 [CALCR], 105338979 [CALCR], 105338980 [CALCR], 105339414 [CALCR], 105339589 [CALCR], 105347864 [CALCR], 117684153 [CALCR], 136269988 [CALCR], 136270198 [CALCR]) -> 105317684 [GNAS] group
105334555 [GHSR] group (105334555 [GHSR], 105341458 [GHSR], 105341606 [GHSR], 105341607 [GHSR]) -> 105317684 [GNAS] group; 105335187 [GNAQ]/105322341 [GNB1]/105326273 [GNB5]
105329517 [FSHR] -> 105317684 [GNAS] group
3',5'-Cyclic AMP -> 105320113 [RAPGEF4]
105317467 [CCKAR] group (105317467 [CCKAR], 105317546 [CCKAR], 105321714 [CCKAR], 105322451 [CCKAR], 105326981 [CCKAR], 105327784 [CCKAR], 105329531 [CCKAR], 105329859 [CCKAR], 105332366 [CCKAR], 105332602 [CCKAR], 105332976 [CCKAR], 105338060 [CCKAR], 105338174 [CCKAR], 105339038 [CCKAR], 105341496 [CCKAR], 105346149 [CCKAR], 105349110 [CCKAR], 117680700 [CCKAR], 117680799 [CCKAR], 117687803 [CCKAR], 117689064 [CCKAR], 117689065 [CCKAR], 117691264 [CCKAR], 117691967 [CCKAR], 136269464 [CCKAR], 136271613 [CCKAR], 136271956 [CCKAR], 136272443 [CCKAR], 136273060 [CCKAR], 136273061 [CCKAR], 136273062 [CCKAR], 136276199 [CCKAR]) -> 105335187 [GNAQ]/105322341 [GNB1]/105326273 [GNB5]; 105341702 [GNA12]/105322341 [GNB1]/105326273 [GNB5]
105341702 [GNA12]/105322341 [GNB1]/105326273 [GNB5] -> 105321104 [RHOA] group (105321104 [RHOA], 105321105 [RHOA], 105342781 [RHOA], 105342783 [RHOA], 117682080 [RHOA], 117692603 [RHOA], 117692604 [RHOA])
Triiodothyronine -> 105339441 [THRB]
105340231 [VIPR1] -> 105317684 [GNAS] group; 105342518 [GNAI] group; 105335187 [GNAQ]/105322341 [GNB1]/105326273 [GNB5]
Triiodothyronine -> 105328932 [ITGB3] group (105328932 [ITGB3], 105332751 [ITGB3], 105342575 [ITGB3], 105342576 [ITGB3], 105346726 [ITGB3], 117683865 [ITGB3], 117684088 [ITGB3], 117684089 [ITGB3])
105328932 [ITGB3] group -> 105335651 [PLCB]/105343409 [PLCB]; 105329816 [SRC]
Thyroxine -> 105328932 [ITGB3] group
Calcitonin gene-related peptide 1/Calcitonin gene-related peptide 2 -> 105327387 [CALCR] group
105327387 [CALCR] group -> 105342518 [GNAI] group; 105335187 [GNAQ]/105322341 [GNB1]/105326273 [GNB5]
Estradiol-17beta -> 105326453 [ESR1]
105326453 [ESR1] -> 105329816 [SRC]
105329816 [SRC] -> 105320169 [PIK3CA_B_D]/105346575 [PIK3CA_B_D]/105321629 [PIK3R1_2_3]
105342807 [SMAD5] -> 105331371 [SMAD4]
105326156 [PTH1R] group (105326156 [PTH1R], 105328972 [PTH1R], 105330360 [PTH1R], 105333730 [PTH1R], 105339415 [PTH1R], 105340222 [PTH1R], 105343470 [PTH1R], 105343471 [PTH1R], 109618481 [PTH1R]) -> 105335187 [GNAQ]/105322341 [GNB1]/105326273 [GNB5]; 105317684 [GNAS] group
105337101 [ADIPOR] -> 105327258 [APPL1]
105327258 [APPL1] -> 105335251 [STK11]

## Genes
105320169: phosphatidylinositol 4,5-bisphosphate 3-kinase catalytic subunit delta isoform [K00922; EC 2.7.1.153]
105346575: phosphatidylinositol 4,5-bisphosphate 3-kinase catalytic subunit alpha isoform-like isoform X1 [K00922; EC 2.7.1.153]
105326271: type I iodothyronine deiodinase [K01562; EC 1.21.99.4]
105321629: phosphatidylinositol 3-kinase regulatory subunit alpha isoform X1 [K02649]
105324672: alpha-1A adrenergic receptor [K04135]
105326628: adrenergic receptor alpha-1A [K04135]
105334297: adrenergic receptor alpha-1B [K04136]
105348775: adrenergic receptor alpha-1B [K04136]
105318351: uncharacterized protein LOC105318351 [K04138]
105329972: adrenergic receptor alpha-2A [K04138]
105332775: adrenergic receptor alpha-2A [K04138]
105338949: adrenergic receptor alpha-2A [K04138]
109617690: adrenergic receptor alpha-2A [K04138]
117681845: adrenergic receptor alpha-2A [K04138]
117682859: adrenergic receptor alpha-2A [K04138]
117691380: adrenergic receptor alpha-2A [K04138]
105317616: alpha-2C adrenergic receptor [K04139]
105327189: alpha-2Db adrenergic receptor [K04139]
105340840: adrenergic receptor alpha-2B [K04139]
105333828: adrenergic receptor alpha-2C [K04140]
105318459: adrenergic receptor beta-1 [K04141]
105344757: adrenergic receptor beta-1 [K04141]
105327051: adrenergic receptor beta-2 [K04142]
105336903: adrenergic receptor beta-2 [K04142]
105333552: dopamine receptor D1 [K04144]
105317789: dopamine receptor D2 [K04145]
105325027: dopamine receptor D2 [K04145]
105330687: dopamine receptor D2 [K04145]
105333934: dopamine receptor D2 [K04145]
105317467: cholecystokinin A receptor [K04194]
105317546: cholecystokinin A receptor [K04194]
105321714: cholecystokinin A receptor [K04194]
105322451: cholecystokinin A receptor [K04194]
105326981: cholecystokinin A receptor [K04194]
105327784: cholecystokinin A receptor [K04194]
105329531: cholecystokinin A receptor [K04194]
105329859: cholecystokinin A receptor [K04194]
105332366: cholecystokinin A receptor [K04194]
105332602: cholecystokinin A receptor [K04194]
105332976: cholecystokinin A receptor [K04194]
105338060: cholecystokinin A receptor [K04194]
105338174: cholecystokinin A receptor [K04194]
105339038: cholecystokinin A receptor [K04194]
105341496: cholecystokinin A receptor [K04194]
105346149: cholecystokinin A receptor [K04194]
105349110: cholecystokinin A receptor [K04194]
117680700: cholecystokinin A receptor [K04194]
117680799: cholecystokinin A receptor [K04194]
117687803: cholecystokinin A receptor [K04194]
117689064: cholecystokinin A receptor [K04194]
117689065: cholecystokinin A receptor [K04194]
117691264: cholecystokinin A receptor [K04194]
117691967: cholecystokinin A receptor [K04194]
136269464: cholecystokinin A receptor [K04194]
136271613: cholecystokinin A receptor [K04194]
136271956: cholecystokinin A receptor [K04194]
136272443: cholecystokinin A receptor [K04194]
136273060: cholecystokinin A receptor [K04194]
136273061: cholecystokinin A receptor [K04194]
136273062: cholecystokinin A receptor [K04194]
136276199: cholecystokinin A receptor [K04194]
105331392: nociceptin receptor [K04216]
105340658: nociceptin receptor [K04216]
105342154: nociceptin receptor [K04216]
105331728: somatostatin receptor 2 [K04218]
105322184: somatostatin receptor 4 [K04220]
105338525: somatostatin receptor 5 [K04221]
105329980: arginine vasopressin receptor 1A [K04226]
105332466: arginine vasopressin receptor 1A [K04226]
105320993: oxytocin receptor [K04229]
105320994: oxytocin receptor [K04229]
117681192: oxytocin receptor [K04229]
105320808: hypocretin (orexin) receptor 1 [K04238]
105319314: hypocretin (orexin) receptor 2 [K04239]
105319837: hypocretin (orexin) receptor 2 [K04239]
105326469: hypocretin (orexin) receptor 2 [K04239]
105327592: hypocretin (orexin) receptor 2 [K04239]
105329130: hypocretin (orexin) receptor 2 [K04239]
105334467: hypocretin (orexin) receptor 2 [K04239]
105340587: hypocretin (orexin) receptor 2 [K04239]
105340591: hypocretin (orexin) receptor 2 [K04239]
105344805: hypocretin (orexin) receptor 2 [K04239]
105344806: hypocretin (orexin) receptor 2 [K04239]
105348812: hypocretin (orexin) receptor 2 [K04239]
109617956: hypocretin (orexin) receptor 2 [K04239]
136269467: hypocretin (orexin) receptor 2 [K04239]
136273283: hypocretin (orexin) receptor 2 [K04239]
136275579: hypocretin (orexin) receptor 2 [K04239]
105329517: follicle stimulating hormone receptor [K04247]
105330405: gonadotropin-releasing hormone receptor [K04280]
105338509: gonadotropin-releasing hormone receptor [K04280]
105341801: gonadotropin-releasing hormone receptor [K04280]
105345928: gonadotropin-releasing hormone receptor [K04280]
117688398: gonadotropin-releasing hormone receptor [K04280]
136271299: gonadotropin-releasing hormone receptor [K04280]
105318595: thyrotropin-releasing hormone receptor [K04282]
105336791: thyrotropin-releasing hormone receptor [K04282]
105341073: thyrotropin-releasing hormone receptor [K04282]
105343141: thyrotropin-releasing hormone receptor [K04282]
109617417: thyrotropin-releasing hormone receptor [K04282]
105334555: growth hormone secretagogue receptor [K04284]
105341458: growth hormone secretagogue receptor [K04284]
105341606: growth hormone secretagogue receptor [K04284]
105341607: growth hormone secretagogue receptor [K04284]
117692571: melanin-concentrating hormone receptor 1 [K04320]
136274090: melanin-concentrating hormone receptor 1 [K04320]
105336635: cAMP-dependent protein kinase catalytic subunit 1 isoform X2 [K04345; EC 2.7.11.11]
105341702: guanine nucleotide-binding protein subunit alpha-12 [K04346]
105320113: rap guanine nucleotide exchange factor 4 isoform X1 [K04351]
105333485: tyrosine-protein kinase JAK2 [K04447; EC 2.7.10.2]
117684230: tyrosine-protein kinase JAK2-like [K04447; EC 2.7.10.2]
105331371: mothers against decapentaplegic homolog 4 [K04501]
105321104: LOW QUALITY PROTEIN: ras-like GTP-binding protein Rho1 [K04513]
105321105: ras-like GTP-binding protein Rho1 [K04513]
105342781: ras-like GTP-binding protein RHO [K04513]
105342783: ras-like GTP-binding protein Rho1 isoform X1 [K04513]
117682080: ras-like GTP-binding protein Rho1 [K04513]
117692603: ras-like GTP-binding protein rhoA [K04513]
117692604: ras-like GTP-binding protein rhoA [K04513]
105348544: LOW QUALITY PROTEIN: insulin-like peptide receptor [K04527; EC 2.7.10.1]
105346725: guanine nucleotide-binding protein G(o) subunit alpha [K04534]
105322341: guanine nucleotide-binding protein subunit beta [K04536]
105326273: guanine nucleotide-binding protein subunit beta-5 [K04539]
105327387: calcitonin receptor [K04576]
105329632: calcitonin receptor [K04576]
105338979: calcitonin receptor [K04576]
105338980: calcitonin receptor [K04576]
105339414: calcitonin receptor [K04576]
105339589: calcitonin receptor [K04576]
105347864: calcitonin receptor [K04576]
117684153: calcitonin receptor [K04576]
136269988: calcitonin receptor [K04576]
136270198: calcitonin receptor [K04576]
105337403: corticotropin releasing hormone receptor 1 [K04578]
105348646: corticotropin releasing hormone receptor 1 [K04578]
105320567: corticotropin releasing hormone receptor 2 [K04579]
105336150: corticotropin releasing hormone receptor 2 [K04579]
105331707: glucagon receptor [K04583]
105326156: parathyroid hormone receptor 1 [K04585]
105328972: parathyroid hormone receptor 1 [K04585]
105330360: parathyroid hormone receptor 1 [K04585]
105333730: parathyroid hormone receptor 1 [K04585]
105339415: parathyroid hormone receptor 1 [K04585]
105340222: parathyroid hormone receptor 1 [K04585]
105343470: parathyroid hormone receptor 1 [K04585]
105343471: parathyroid hormone receptor 1 [K04585]
109618481: parathyroid hormone receptor 1 [K04585]
105340231: vasoactive intestinal peptide receptor 1 [K04589]
105342518: guanine nucleotide-binding protein G(i) subunit alpha isoform X1 [K04630]
105317684: guanine nucleotide-binding protein G(s) subunit alpha [K04632]
105337339: guanine nucleotide-binding protein G(s) subunit alpha isoform X1 [K04632]
105337343: guanine nucleotide-binding protein G(s) subunit alpha-like [K04632]
105337344: guanine nucleotide-binding protein G(s) subunit alpha-like [K04632]
105335187: guanine nucleotide-binding protein G(q) subunit alpha [K04634]
105345020: LOW QUALITY PROTEIN: activin receptor type-1 [K04675; EC 2.7.11.30]
105333389: arginine vasopressin [K05242]
105329816: tyrosine-protein kinase SRK2 [K05704; EC 2.7.10.2]
105335651: 1-phosphatidylinositol 4,5-bisphosphate phosphodiesterase beta-1 isoform X1 [K05858; EC 3.1.4.11]
105343409: 1-phosphatidylinositol 4,5-bisphosphate phosphodiesterase beta-4 isoform X1 [K05858; EC 3.1.4.11]
105328932: integrin beta-3 [K06493]
105332751: integrin beta pat-3 isoform X1 [K06493]
105342575: integrin beta-3-like isoform X1 [K06493]
105342576: integrin beta-3-like isoform X1 [K06493]
105346726: integrin beta-6 [K06493]
117683865: integrin beta-3-like [K06493]
117684088: integrin beta-3-like [K06493]
117684089: integrin beta-1-like [K06493]
105337101: adiponectin receptor [K07297]
105335251: serine/threonine-protein kinase STK11 [K07298; EC 2.7.11.1]
105335784: cGMP-dependent protein kinase 1 isoform X1 [K07376; EC 2.7.11.12]
105345094: cGMP-dependent protein kinase 1 [K07376; EC 2.7.11.12]
105340585: adenylate cyclase type 1 [K08041; EC 4.6.1.1]
105336030: adenylate cyclase type 2 isoform X2 [K08042; EC 4.6.1.1]
105328828: uncharacterized protein LOC105328828 [K08043; EC 4.6.1.1]
105346394: adenylate cyclase type 5 [K08045; EC 4.6.1.1]
105335675: adenylate cyclase type 9 isoform X1 [K08049; EC 4.6.1.1]
105339441: thyroid hormone receptor beta-A [K08362]
105326453: estrogen receptor beta [K08550]
105327258: DCC-interacting protein 13-alpha isoform X1 [K08733]
105318228: signal transducer and activator of transcription 5A isoform X1 [K11224]
105335326: signal transducer and activator of transcription 5B isoform X1 [K11224]
105328111: atrial natriuretic peptide receptor 1 [K12323; EC 4.6.1.2]
105328431: atrial natriuretic peptide receptor 1-like [K12323; EC 4.6.1.2]
105331235: atrial natriuretic peptide receptor 1 [K12323; EC 4.6.1.2]
105333054: atrial natriuretic peptide receptor 1 [K12323; EC 4.6.1.2]
105333894: receptor-type guanylate cyclase Gyc76C [K12323; EC 4.6.1.2]
105337690: atrial natriuretic peptide receptor 1 [K12323; EC 4.6.1.2]
105338096: LOW QUALITY PROTEIN: atrial natriuretic peptide receptor 1 [K12323; EC 4.6.1.2]
105346626: atrial natriuretic peptide receptor 1 [K12323; EC 4.6.1.2]
105347204: atrial natriuretic peptide receptor 1 [K12323; EC 4.6.1.2]
105324420: atrial natriuretic peptide receptor 2 [K12324; EC 4.6.1.2]
105331377: atrial natriuretic peptide receptor 1 [K12324; EC 4.6.1.2]
105331903: atrial natriuretic peptide receptor 2 [K12324; EC 4.6.1.2]
105346387: atrial natriuretic peptide receptor 1 [K12324; EC 4.6.1.2]
105322950: nitric oxide synthase, salivary gland isoform X2 [K13240; EC 1.14.13.39]
105332635: bone morphogenetic protein receptor type-1B [K13578; EC 2.7.11.30]
105325182: solute carrier family 40 (iron-regulated transporter), member 1 [K14685]
105342662: insulin receptor substrate 1 [K16172]
105342807: mothers against decapentaplegic homolog 5 [K16790]
